DUMP biosynthesis in Stenotrophomonas beteli

Class: Pyrimidine metabolism. Proteins placed by automatic annotation (unreviewed entries).

Sub-pathway: dUMP from dCTP (dUTP route)
Step 1 of 2: dCTP deaminase (EC 3.5.4.13). Genes: dcd (ARC23_06715, A0A0R0BHC6)
  dCTP + H2O + H(+) = dUTP + NH4(+) [RHEA:22680]
Step 2 of 2: dUTP diphosphatase (EC 3.6.1.23). Genes: dut (ARC23_17740, A0A0M0N9H9)
  dUTP + H2O = dUMP + diphosphate + H(+) [RHEA:10248]
